# Terpenoid backbone biosynthesis - Methylocapsa sp. D3K7
KEGG pathway medk00900
Organism: Methylocapsa sp. D3K7 (Prokaryotes > Bacteria > Alphaproteobacteria > Methylocapsa)
Derived from the reference map by orthology, which does not show that the pathway is active here.
Class: Metabolism > Metabolism of terpenoids and polyketides

[C5 isoprenoid biosynthesis, non-mevalonate pathway (module M00096, partly present)]
1. D-Glyceraldehyde 3-phosphate + Pyruvate <=> 1-Deoxy-D-xylulose 5-phosphate. Pyruvate + D-Glyceraldehyde 3-phosphate <=> 1-Deoxy-D-xylulose 5-phosphate + CO2 (R05636, EC 2.2.1.7). Catalysed by 1-deoxy-D-xylulose-5-phosphate synthase: dxs (QEV83_04780).
2. 1-Deoxy-D-xylulose 5-phosphate => 2-C-Methyl-D-erythritol 4-phosphate. 2-C-Methyl-D-erythritol 4-phosphate + NADP+ <=> 1-Deoxy-D-xylulose 5-phosphate + NADPH + H+ (R05688, EC 1.1.1.267). Catalysed by 1-deoxy-D-xylulose-5-phosphate reductoisomerase: dxr (QEV83_03410).
3. 2-C-Methyl-D-erythritol 4-phosphate => 4-(Cytidine 5'-diphospho)-2-C-methyl-D-erythritol. 2-C-Methyl-D-erythritol 4-phosphate + CTP <=> 4-(Cytidine 5'-diphospho)-2-C-methyl-D-erythritol + Diphosphate (R05633, EC 2.7.7.60). Catalysed by 2-C-methyl-D-erythritol 4-phosphate cytidylyltransferase / 2-C-methyl-D-erythritol 2,4-cyclodiphosphate synthase: QEV83_19165.
4. 4-(Cytidine 5'-diphospho)-2-C-methyl-D-erythritol => 2-Phospho-4-(cytidine 5'-diphospho)-2-C-methyl-D-erythritol. 4-(Cytidine 5'-diphospho)-2-C-methyl-D-erythritol + ATP <=> 2-Phospho-4-(cytidine 5'-diphospho)-2-C-methyl-D-erythritol + ADP (R05634, EC 2.7.1.148). Catalysed by 4-diphosphocytidyl-2-C-methyl-D-erythritol kinase: QEV83_05915.
5. 2-Phospho-4-(cytidine 5'-diphospho)-2-C-methyl-D-erythritol => 2-C-Methyl-D-erythritol 2,4-cyclodiphosphate. 2-Phospho-4-(cytidine 5'-diphospho)-2-C-methyl-D-erythritol <=> 2-C-Methyl-D-erythritol 2,4-cyclodiphosphate + CMP (R05637, EC 4.6.1.12). Catalysed by 2-C-methyl-D-erythritol 4-phosphate cytidylyltransferase / 2-C-methyl-D-erythritol 2,4-cyclodiphosphate synthase: QEV83_19165.
6. 2-C-Methyl-D-erythritol 2,4-cyclodiphosphate => 1-Hydroxy-2-methyl-2-butenyl 4-diphosphate. 2-C-Methyl-D-erythritol 2,4-cyclodiphosphate + 2 Reduced ferredoxin <=> 1-Hydroxy-2-methyl-2-butenyl 4-diphosphate + H2O + 2 Oxidized ferredoxin (R08689, EC 1.17.7.1). Catalysed by (E)-4-hydroxy-3-methylbut-2-enyl-diphosphate synthase: ispG (QEV83_05430). Alternatively: 1-Hydroxy-2-methyl-2-butenyl 4-diphosphate + H2O + Oxidized flavodoxin <=> 2-C-Methyl-D-erythritol 2,4-cyclodiphosphate + Reduced flavodoxin (R10859, EC 1.17.7.3). Catalysed by (E)-4-hydroxy-3-methylbut-2-enyl-diphosphate synthase: ispG.
7. 1-Hydroxy-2-methyl-2-butenyl 4-diphosphate => Isopentenyl diphosphate. 1-Hydroxy-2-methyl-2-butenyl 4-diphosphate + 2 Reduced ferredoxin + 2 H+ <=> Isopentenyl diphosphate + 2 Oxidized ferredoxin + H2O (R05884, EC 1.17.7.4). Catalysed by 4-hydroxy-3-methylbut-2-en-1-yl diphosphate reductase: ispH (QEV83_07950), ispH (QEV83_18540).
8. Isopentenyl diphosphate <=> Dimethylallyl diphosphate. Reaction R01123. No gene is listed for this step.

[C10-C20 isoprenoid biosynthesis, bacteria (module M00364, partly present)]
1. Dimethylallyl diphosphate + Isopentenyl diphosphate => Geranyl diphosphate. Dimethylallyl diphosphate + Isopentenyl diphosphate <=> Diphosphate + Geranyl diphosphate (R01658, EC 2.5.1.1). Catalysed by farnesyl diphosphate synthase: QEV83_14050.
2. Geranyl diphosphate + Isopentenyl diphosphate => trans,trans-Farnesyl diphosphate. Geranyl diphosphate + Isopentenyl diphosphate <=> Diphosphate + trans,trans-Farnesyl diphosphate (R02003, EC 2.5.1.10). Catalysed by farnesyl diphosphate synthase: QEV83_14050.
3. trans,trans-Farnesyl diphosphate + Isopentenyl diphosphate => Geranylgeranyl diphosphate. Reaction R02061. No gene is listed for this step.

[Further reactions]
  Acetyl-CoA <=> Acetoacetyl-CoA. 2 Acetyl-CoA <=> CoA + Acetoacetyl-CoA (R00238, EC 2.3.1.9). Catalysed by acetyl-CoA C-acetyltransferase: QEV83_07640, QEV83_14750, QEV83_17270.
  1-Hydroxy-2-methyl-2-butenyl 4-diphosphate => Dimethylallyl diphosphate. Dimethylallyl diphosphate + 2 Oxidized ferredoxin + H2O <=> 1-Hydroxy-2-methyl-2-butenyl 4-diphosphate + 2 Reduced ferredoxin + 2 H+ (R08210, EC 1.17.7.4). Catalysed by 4-hydroxy-3-methylbut-2-en-1-yl diphosphate reductase: ispH.
  trans,trans-Farnesyl diphosphate => di-trans,poly-cis-Undecaprenyl diphosphate. trans,trans-Farnesyl diphosphate + 8 Isopentenyl diphosphate <=> di-trans,poly-cis-Undecaprenyl diphosphate + 8 Diphosphate (R06447, EC 2.5.1.31). Catalysed by undecaprenyl diphosphate synthase: QEV83_03400.
  trans,trans-Farnesyl diphosphate => all-trans-Octaprenyl diphosphate. trans,trans-Farnesyl diphosphate + 5 Isopentenyl diphosphate <=> all-trans-Octaprenyl diphosphate + 5 Diphosphate (R09248, EC 2.5.1.90). Catalysed by octaprenyl-diphosphate synthase: QEV83_05900.
  S-Farnesyl protein => Protein C-terminal S-farnesyl-L-cysteine. S-Farnesyl protein + H2O <=> Protein C-terminal S-farnesyl-L-cysteine + Peptide (R09845, EC 3.4.24.84). Catalysed by STE24 endopeptidase: QEV83_11805.
